A KEGG organism pathway
Organism: Ursus americanus (American black bear) (Eukaryotes > Animals > Mammals > Carnivora)
The steps and any description are KEGG's general ones. This genome's genes are matched to them by orthology.

Interactions and regulation (reference wiring, genes placed by orthology):
- Key: -> activation, -| inhibition, => induced expression, =| repressed expression, --- binding, -+- dissociation, ..> indirect effect, -/- lost interaction, ... state change.
- NECTIN1 group (NECTIN1, NECTIN2, NECTIN3, NECTIN4) --- NECTIN1 group
- NECTIN1 group -> PARD3
- NECTIN1 group ..> SRC
- SRC -> FARP2 (phosphorylation)
- SRC ..> RAC1/RAC2/RAC3
- FARP2 -> CDC42/123803163 [CDC42]
- CDC42/123803163 [CDC42] -> WASL; WAS; IQGAP1
- CDC42/123803163 [CDC42] ..> RAC1/RAC2/RAC3
- WASL -> ACTB/ACTG1
- ACTB/ACTG1 --- ACTN4/ACTN1; VCL; TJP1; CTNNA3/CTNNA1
- ACTN4/ACTN1 --- LMO7; SSX2IP
- LMO7 --- AFDN
- AFDN --- NECTIN1 group
- AFDN -> ACTB/ACTG1
- SSX2IP --- AFDN
- CTNNA3/CTNNA1 --- ACTN4/ACTN1; VCL; CTNNB1
- VCL --- SORBS1
- SORBS1 --- AFDN
- WAS -> ACTB/ACTG1
- IQGAP1 -> ACTB/ACTG1
- RAC1/RAC2/RAC3 -> IQGAP1; the complex of WASF2/WASF1/WASF3 + BAIAP2
- the complex of WASF2/WASF1/WASF3 + BAIAP2 -> ACTB/ACTG1
- CTNND1 -> RAC1 group (RAC1, CDC42, RAC2, RAC3, 123803163 [CDC42])
- RAC1 group -| IQGAP1
- ACP1/123793453 [ACP1] -> CTNNB1 (dephosphorylation)
- PTPRM -> CTNNB1; CTNND1 (dephosphorylation)
- CDH1/123776641 [CDH1] --- CDH1/123776641 [CDH1]; CTNNB1
- CSNK2A2/CSNK2A1/CSNK2B -> CTNNB1 (phosphorylation)
- RHOA -> ACTB/ACTG1
- PTPRB -> CTNNB1 (dephosphorylation)
- PTPRF -> CTNNB1 (dephosphorylation)
- PTPN1 -> CTNNB1 (dephosphorylation)
- PTPN6 -> CTNND1 (dephosphorylation)
- PTPRJ -> CTNND1 (dephosphorylation)
- CTNND1 -| RHOA
- TCF7 group (TCF7, TCF7L1, TCF7L2, LEF1) --- CTNNB1
- IGF1R -| CTNNB1 (phosphorylation)
- CTNNB1 -> CTNNB1
- CDH1/123776641 [CDH1] -+- CDH1/123776641 [CDH1]; CTNNB1
- IQGAP1 -| CTNNB1
- SRC -| CTNNB1 (phosphorylation)
- YES1 -| CTNND1 (phosphorylation)
- YES1 -> FYN; FER (phosphorylation)
- FER -| CTNNB1; CTNND1 (phosphorylation)
- FYN -| CTNNB1; CTNND1 (phosphorylation)
- CTNNA3/CTNNA1 -+- CTNNB1; ACTB/ACTG1
- CTNNA3/CTNNA1 --- TJP1; AFDN
- ACTB/ACTG1 --- AFDN
- CDH5 --- CDH5
- CDH5 --- CTNNB1
- CTNNB1 --- CCM2
- CCM2 --- PDCD10; SMURF1/SMURF2
- SMURF1/SMURF2 -| RHOA (ubiquitination)
- RHOA -> ROCK1/ROCK2
- ROCK1/ROCK2 -> MYL2 group (MYL2, MYL5, MYL7, MYL9, MYL10, MYL11, LOC123782001, LOC123782002) (phosphorylation)
- MET -| CTNND1; CTNNB1 (phosphorylation)
- EGFR/ERBB2 -| CTNND1; CTNNB1 (phosphorylation)
- EGFR/ERBB2 ..> MAPK1/MAPK3
- MAPK1/MAPK3 ..> SNAI2
- FGFR1 ..> SNAI1
- TGFBR2/TGFBR1 ..> SNAI1; the complex of SMAD4 + SMAD3
- HEG1 --- KRIT1
- KRIT1 --- CCM2; RAP1A/RAP1B
- RAP1A/RAP1B --- the complex of RASIP1 + RADIL
- ARHGAP29 --- RASIP1
- ARHGAP29 -| RHOA
- RASIP1 --- the complex of RASIP1 + RADIL
- MAP3K7 -> NLK (phosphorylation)

Genes:
- NECTIN1 (123792661): nectin-1 [K06081]
- NECTIN2 (123802304): nectin-2 isoform X1 [K06531]
- NECTIN3 (123784080): nectin-3 isoform X1 [K06592]
- NECTIN4 (123783704): nectin-4 isoform X1 [K06593]
- PARD3 (123784872): partitioning defective 3 homolog isoform X1 [K04237]
- SRC (123796968): proto-oncogene tyrosine-protein kinase Src [K05704; EC 2.7.10.2]
- FARP2 (123791227): FERM, ARHGEF and pleckstrin domain-containing protein 2 isoform X1 [K06082]
- 123803163: cell division control protein 42 homolog [K04393]
- CDC42 (123782153): cell division control protein 42 homolog isoform X1 [K04393]
- RAC1 (123802589): ras-related C3 botulinum toxin substrate 1 [K04392]
- RAC2 (123780787): ras-related C3 botulinum toxin substrate 2 isoform X1 [K07860]
- RAC3 (123777961): ras-related C3 botulinum toxin substrate 3 isoform X1 [K07861]
- WASL (123789005): neural Wiskott-Aldrich syndrome protein [K23612]
- WAS (123790892): LOW QUALITY PROTEIN: wiskott-Aldrich syndrome protein [K05747]
- IQGAP1 (123802462): ras GTPase-activating-like protein IQGAP1 [K16848]
- BAIAP2 (123777915): brain-specific angiogenesis inhibitor 1-associated protein 2 isoform X1 [K05627]
- WASF1 (123792946): wiskott-Aldrich syndrome protein family member 1 isoform X1 [K05753]
- WASF2 (123782123): wiskott-Aldrich syndrome protein family member 2 [K05748]
- WASF3 (123791962): wiskott-Aldrich syndrome protein family member 3 isoform X1 [K06083]
- AFDN (123775438): afadin isoform X1 [K05702]
- LMO7 (123801091): LIM domain only protein 7 isoform X1 [K06084]
- SSX2IP (123795266): afadin- and alpha-actinin-binding protein isoform X1 [K06085]
- SORBS1 (123783988): sorbin and SH3 domain-containing protein 1 isoform X1 [K06086]
- ACTN4 (123784522): alpha-actinin-4 isoform X1 [K05699]
- ACTN1 (123799050): alpha-actinin-1 isoform X1 [K05699]
- VCL (123782824): vinculin isoform X1 [K05700]
- TJP1 (123790774): tight junction protein ZO-1 isoform X1 [K05701]
- CDH1 (123803436): cadherin-1 [K05689]
- 123776641: LOW QUALITY PROTEIN: cadherin-1-like [K05689]
- CTNND1 (123785067): catenin delta-1 isoform X1 [K05690]
- CTNNB1 (123792803): catenin beta-1 [K02105]
- CTNNA3 (123783007): catenin alpha-3 [K05691]
- CTNNA1 (123790298): catenin alpha-1 [K05691]
- ACTB (123802532): actin, cytoplasmic 1 [K05692]
- ACTG1 (123777926): actin, cytoplasmic 2 [K05692]
- RHOA (123780073): transforming protein RhoA [K04513]
- 123793453: low molecular weight phosphotyrosine protein phosphatase [K14394; EC 3.1.3.2, 3.1.3.48]
- ACP1 (123786590): low molecular weight phosphotyrosine protein phosphatase isoform X1 [K14394; EC 3.1.3.2, 3.1.3.48]
- PTPRM (123781998): receptor-type tyrosine-protein phosphatase mu isoform X1 [K05693; EC 3.1.3.48]
- PTPRB (123787129): receptor-type tyrosine-protein phosphatase beta isoform X1 [K05694; EC 3.1.3.48]
- PTPRF (123793798): LOW QUALITY PROTEIN: receptor-type tyrosine-protein phosphatase F [K05695; EC 3.1.3.48]
- PTPN1 (123775918): tyrosine-protein phosphatase non-receptor type 1 isoform X1 [K05696; EC 3.1.3.48]
- PTPN6 (123781556): tyrosine-protein phosphatase non-receptor type 6 isoform X1 [K05697; EC 3.1.3.48]
- PTPRJ (123785044): receptor-type tyrosine-protein phosphatase eta [K05698; EC 3.1.3.48]
- CSNK2A2 (123798458): casein kinase II subunit alpha' isoform X1 [K03097; EC 2.7.11.1]
- CSNK2A1 (123798805): casein kinase II subunit alpha isoform X1 [K03097; EC 2.7.11.1]
- CSNK2B (123791006): casein kinase II subunit beta [K03115]
- TCF7 (123790349): transcription factor 7 isoform X1 [K02620]
- TCF7L1 (123799645): LOW QUALITY PROTEIN: transcription factor 7-like 1 [K04490]
- TCF7L2 (123795969): transcription factor 7-like 2 isoform X1 [K04491]
- LEF1 (123793375): lymphoid enhancer-binding factor 1 isoform X1 [K04492]
- IGF1R (123790797): insulin-like growth factor 1 receptor isoform X1 [K05087; EC 2.7.10.1]
- INSR (123777569): insulin receptor isoform X1 [K04527; EC 2.7.10.1]
- MET (123789034): hepatocyte growth factor receptor isoform X1 [K05099; EC 2.7.10.1]
- EGFR (123786270): epidermal growth factor receptor isoform X1 [K04361; EC 2.7.10.1]
- ERBB2 (123779529): receptor tyrosine-protein kinase erbB-2 isoform X1 [K05083; EC 2.7.10.1]
- FGFR1 (123780346): fibroblast growth factor receptor 1 isoform X1 [K04362; EC 2.7.10.1]
- FER (123799257): tyrosine-protein kinase Fer isoform X1 [K08889; EC 2.7.10.2]
- FYN (123792961): tyrosine-protein kinase Fyn isoform X1 [K05703; EC 2.7.10.2]
- YES1 (123781981): tyrosine-protein kinase Yes [K05705; EC 2.7.10.2]
- MAPK1 (123795639): mitogen-activated protein kinase 1 [K04371; EC 2.7.11.24]
- MAPK3 (123784602): mitogen-activated protein kinase 3 [K04371; EC 2.7.11.24]
- SNAI2 (123786741): zinc finger protein SNAI2 [K05706]
- SNAI1 (123775930): zinc finger protein SNAI1 [K05707]
- TGFBR1 (123781069): TGF-beta receptor type-1 isoform X1 [K04674; EC 2.7.11.30]
- TGFBR2 (123777686): TGF-beta receptor type-2 [K04388; EC 2.7.11.30]
- SMAD3 (123800821): mothers against decapentaplegic homolog 3 [K23605]
- SMAD4 (123787394): mothers against decapentaplegic homolog 4 isoform X1 [K04501]
- EP300 (123780918): histone acetyltransferase p300 isoform X1 [K04498; EC 2.3.1.48]
- CREBBP (123783593): CREB-binding protein isoform X1 [K04498; EC 2.3.1.48]
- MAP3K7 (123798551): mitogen-activated protein kinase kinase kinase 7 isoform X1 [K04427; EC 2.7.11.25]
- NLK (123777097): serine/threonine-protein kinase NLK [K04468; EC 2.7.11.24]
- CDH5 (123803457): cadherin-5 [K06533]
- HEG1 (123802209): protein HEG homolog 1 [K24472]
- KRIT1 (123789298): krev interaction trapped protein 1 isoform X1 [K17705]
- CCM2 (123789476): cerebral cavernous malformations 2 protein isoform X1 [K26416]
- PDCD10 (123786362): programmed cell death protein 10 [K18269]
- SMURF1 (123802558): E3 ubiquitin-protein ligase SMURF1 isoform X1 [K04678; EC 2.3.2.26]
- SMURF2 (123803252): E3 ubiquitin-protein ligase SMURF2 [K04678; EC 2.3.2.26]
- RAP1A (123795072): ras-related protein Rap-1A [K04353]
- RAP1B (123787151): ras-related protein Rap-1b [K07836]
- RASIP1 (123776275): ras-interacting protein 1 isoform X1 [K26417]
- RADIL (123802506): ras-associating and dilute domain-containing protein [K26418]
- ARHGAP29 (123795196): rho GTPase-activating protein 29 isoform X1 [K20644]
- ROCK1 (123782085): rho-associated protein kinase 1 isoform X1 [K04514; EC 2.7.11.39]
- ROCK2 (123778572): rho-associated protein kinase 2 isoform X1 [K17388; EC 2.7.11.39]
- MYL2 (123779111): myosin regulatory light chain 2, ventricular/cardiac muscle isoform isoform X1 [K10351]
- MYL5 (123777844): myosin light chain 5 [K12753]
- MYL7 (123789626): myosin regulatory light chain 2, atrial isoform [K12754]
- MYL9 (123796948): myosin regulatory light polypeptide 9 [K12755]
- MYL10 (123777317): myosin regulatory light chain 10 [K12756]
- LOC123782001 (123782001): myosin regulatory light polypeptide 9 isoform X1 [K12757]
- LOC123782002 (123782002): myosin regulatory light chain 12B [K12757]
- MYL11 (123784777): myosin regulatory light chain 2, skeletal muscle isoform [K12758]

The pathway described above: Adherens junction - Ursus americanus (American black bear)
KEGG pathway uar04520
Class: Cellular Processes > Cellular community - eukaryotes

Cell-cell adherens junctions (AJs), the most common type of intercellular adhesions, are important for maintaining tissue architecture and cell polarity and can limit cell movement and proliferation. At AJs, E-cadherin serves as an essential cell adhesion molecules (CAMs). The cytoplasmic tail binds beta-catenin, which in turn binds alpha-catenin. Alpha-catenin is associated with F-actin bundles directly and indirectly. The integrity of the cadherin-catenin complex is negatively regulated by phosphorylation of beta-catenin by receptor tyrosine kinases (RTKs) and cytoplasmic tyrosine kinases (Fer, Fyn, Yes, and Src), which leads to dissociation of the cadherin-catenin complex. Integrity of this complex is positively regulated by beta -catenin phosphorylation by casein kinase II, and dephosphorylation by protein tyrosine phosphatases. Changes in the phosphorylation state of beta-catenin affect cell-cell adhesion, cell migration and the level of signaling beta-catenin. Wnt signaling acts as a positive regulator of beta-catenin by inhibiting beta-catenin degradation, which stabilizes beta-catenin, and causes its accumulation. Cadherin may acts as a negative regulator of signaling beta-catenin as it binds beta-catenin at the cell surface and thereby sequesters it from the nucleus. Nectins also function as CAMs at AJs, but are more highly concentrated at AJs than E-cadherin. Nectins transduce signals through Cdc42 and Rac, which reorganize the actin cytoskeleton, regulate the formation of AJs, and strengthen cell-cell adhesion.

Related pathways:
- MAPK signaling pathway; Cytokine-cytokine receptor interaction; Wnt signaling pathway; TGF-beta signaling pathway; Tight junction; Regulation of actin cytoskeleton
